Chlorella Ohadii GEM (fayazsoleymani/c_ohadii_GEM): L-ascorbate biosynthesis IV
Organism: Chlorella ohadii
3 reactions and 2 genes.

1. D-glucuronate reductase, EC 1.1.1.19
   aldehydo-D-glucuronate + NADPH + H+ => L-gulonate + NADP+  (cytoplasm)
   Genes: KAI7845401.1

2. gluconolactonase, EC 3.1.1.17
   L-gulono-1,4-lactone + H2O => L-gulonate + H+  (cytoplasm)
   Genes: KAI7843164.1

3. RXN-8784
   L-xylo-hex-3-ulono-1,4-lactone => H+ + L-ascorbate  (cytoplasm)